MapMan bin: Vesicle trafficking > Golgi-ER retrograde trafficking > Coat protein I (COPI) coatomer machinery > coat protein complex > subunit beta2
Species: Beta vulgaris
Database: MapMan bin assignment (PLAZA 5.0)
Identifier: 22.2.1.1.2
Parent bin: Vesicle trafficking > Golgi-ER retrograde trafficking > Coat protein I (COPI) coatomer machinery > coat protein complex

Genes assigned to this bin (1):
- EL10Ac9g21993
